A KEGG organism pathway
Organism: Coturnix japonica (Japanese quail) (Eukaryotes > Animals > Birds > Galliformes)
The steps and any description are KEGG's general ones. This genome's genes are matched to them by orthology.

Interactions and regulation (reference wiring, genes placed by orthology)
- Erastin inhibits SLC7A11/107316020 [SLC7A11].
- Sorafenib (USAN/INN) inhibits SLC7A11/107316020 [SLC7A11].
- L-Glutamate inhibits SLC7A11/107316020 [SLC7A11].
- Sulfasalazine (USP/INN) inhibits SLC7A11/107316020 [SLC7A11].
- RSL3 inhibits GPX4.
- Fe3+ binds TF.
- TF binds TFRC.
- TFRC binds TF.
- PCBP2 binds Fe2+.
- VDAC2/VDAC3 indirectly activates Hydroxyl radical/Hydrogen peroxide.
- CYBB indirectly activates Hydroxyl radical/Hydrogen peroxide.
- Fe3+ binds FTH1.
- NCOA4 binds FTH1.

Genes
- 107316020: cystine/glutamate transporter-like [K13869]
- SLC7A11 (107313122): cystine/glutamate transporter [K13869]
- GCLC (107312116): glutamate--cysteine ligase catalytic subunit isoform X1 [K11204; EC 6.3.2.2]
- GCLM (107317396): glutamate--cysteine ligase regulatory subunit isoform X1 [K11205]
- GSS (107322852): glutathione synthetase isoform X1 [K21456; EC 6.3.2.3]
- GPX4 (107325473): phospholipid hydroperoxide glutathione peroxidase isoform X1 [K05361; EC 1.11.1.12]
- ACSL3 (107318026): long-chain-fatty-acid--CoA ligase 3 [K01897; EC 6.2.1.3]
- ACSL5 (107316125): long-chain-fatty-acid--CoA ligase 5 [K01897; EC 6.2.1.3]
- ACSL1 (107313271): long-chain-fatty-acid--CoA ligase 1 [K01897; EC 6.2.1.3]
- ACSL4 (107312770): long-chain-fatty-acid--CoA ligase 4 isoform X1 [K01897; EC 6.2.1.3]
- ACSL6 (107320087): long-chain-fatty-acid--CoA ligase 6 isoform X2 [K01897; EC 6.2.1.3]
- LPCAT3 (107318603): lysophospholipid acyltransferase 5 [K13515; EC 2.3.1.23, 2.3.1.-]
- SAT1 (107325080): diamine acetyltransferase 1 isoform X1 [K00657; EC 2.3.1.57]
- TF (107317970): serotransferrin [K14736]
- TFRC (107318226): transferrin receptor protein 1 [K06503]
- STEAP3 (107316851): metalloreductase STEAP3 isoform X1 [K10142; EC 1.16.1.-]
- SLC11A2 (107325802): natural resistance-associated macrophage protein 2 isoform X1 [K21398]
- SLC39A8 (107313654): zinc transporter ZIP8 isoform X1 [K14714]
- SLC39A14 (107307313): zinc transporter ZIP14 isoform X2 [K14720]
- PCBP2 (107306966): poly(rC)-binding protein 2 isoform X3 [K13162]
- SLC40A1 (107316414): solute carrier family 40 member 1 isoform X1 [K14685]
- CP (107318378): ceruloplasmin isoform X4 [K13624; EC 1.16.3.1]
- FTH1 (107314460): ferritin heavy chain [K00522; EC 1.16.3.1]
- MAP1LC3A (107322839): microtubule-associated proteins 1A/1B light chain 3A [K10435]
- MAP1LC3C (107311358): microtubule-associated proteins 1A/1B light chain 3C [K10435]
- MAP1LC3B (107319423): microtubule-associated proteins 1A/1B light chain 3B [K10435]
- ATG5 (107311863): autophagy protein 5 [K08339]
- ATG7 (107319700): ubiquitin-like modifier-activating enzyme ATG7 isoform X1 [K08337]
- NCOA4 (107315567): nuclear receptor coactivator 4 isoform X1 [K09289]
- PRNP (107323677): major prion protein homolog [K05634]
- HMOX1 (107314345): heme oxygenase 1 [K00510; EC 1.14.14.18]
- VDAC2 (107315829): voltage-dependent anion-selective channel protein 2 isoform X1 [K15040]
- VDAC3 (107323745): voltage-dependent anion-selective channel protein 3 isoform X1 [K15041]
- CYBB (107324446): cytochrome b-245 heavy chain isoform X1 [K21421; EC 1.-.-.-]

This pathway is Ferroptosis - Coturnix japonica (Japanese quail).
KEGG pathway cjo04216
Class: Cellular Processes > Cell growth and death
